One subsystem of EMBL GEMs Marinilactibacillus psychrotolerans DSM 19582, a genome-scale metabolic model of Marinilactibacillus psychrotolerans DSM 19582: 3 reactions and 4 genes.
The model file names no subsystems; reactions are grouped by the subsystem or pathway that their identifiers have in BiGG, VMH, KEGG or MetaCyc, so a group may be only a fragment of its pathway.

- D-Glyceraldehyde + H+ + Nicotinamide adenine dinucleotide phosphate - reduced => Glycerol + Nicotinamide adenine dinucleotide phosphate in the cytosol. Alcohol dehydrogenase  glycerol  NADP (EC 1.1.1.72), encoded by MPS01_RS07715 [WP_091762471_1].
- ATP + Dihydroxyacetone => ADP + Dihydroxyacetone phosphate + H+ in the cytosol. Dihydroxyacetone kinase (EC 2.7.1.29), encoded by dhaK [WP_091760091_1] or MPS01_RS04475 [WP_091760571_1].
- D-Glyceraldehyde + H2O + Nicotinamide adenine dinucleotide => (R)-Glycerate + 2 H+ + Nicotinamide adenine dinucleotide - reduced in the cytosol. D-Glyceraldehyde dehydrogenase (EC 1.2.1.3), encoded by MPS01_RS06005 [WP_091761821_1].

Subsystem: Glycerolipid metabolism